Pathway: DNA replication - Methanosphaerula palustris
KEGG pathway mpl03030
Organism: Methanosphaerula palustris (Prokaryotes > Archaea > Methanobacteriota > Methanosphaerula)
The steps and any description are KEGG's general ones. This genome's genes are matched to them by orthology.
Class: Genetic Information Processing > Replication and repair

Genes:
  Mpal_0699: TOPRIM domain protein [K02316; EC 2.7.7.101]
  Mpal_1185: DNA polymerase B region [K02319; EC 2.7.7.7]
  Mpal_1740: DNA polymerase B region [K02319; EC 2.7.7.7]
  Mpal_2254: DNA polymerase II, large subunit DP2 [K02322; EC 2.7.7.7]
  Mpal_0409: DNA-directed DNA polymerase [K02323; EC 2.7.7.7]
  Mpal_2298: Exonuclease RNase T and DNA polymerase III [K02342; EC 2.7.7.7]
  Mpal_0953: DNA primase, small subunit [K02683; EC 2.7.7.102]
  Mpal_0963: ribonuclease HII [K03470; EC 3.1.26.4]
  Mpal_0022: ribonuclease HIII [K03471; EC 3.1.26.4]
  Mpal_0057: flap endonuclease-1 [K04799; EC 3.1.-.-]
  Mpal_1751: replication factor C large subunit [K04800]
  Mpal_0792: proliferating cell nuclear antigen [K04802]
  Mpal_2104: MCM family protein [K10726; EC 5.6.2.3]
  Mpal_1516: AAA ATPase [K10742; EC 5.6.2.3, 3.1.-.-]
  Mpal_2781: DNA ligase I, ATP-dependent Dnl1 [K10747; EC 6.5.1.1, 6.5.1.6, 6.5.1.7]
  Mpal_0793: DNA primase large subunit [K18882]
